A KEGG organism pathway
Organism: Hirundo rustica (Barn swallow) (Eukaryotes > Animals > Birds > Passeriformes)
Derived from the reference map by orthology, which does not show that the pathway is active here.

[Reaction sequence 1]
1. L-Glutamate => 4-Aminobutanoate. L-Glutamate <=> 4-Aminobutanoate + CO2 (R00261, EC 4.1.1.15). Catalysed by glutamate decarboxylase: GAD1 (120754953), GAD2 (120756861).
2. 4-Aminobutanoate <=> Succinate semialdehyde. 4-Aminobutanoate + 2-Oxoglutarate <=> Succinate semialdehyde + L-Glutamate (R01648, EC 2.6.1.19). Catalysed by 4-aminobutyrate aminotransferase / (S)-3-amino-2-methylpropionate transaminase: ABAT (120759470).
3. Succinate semialdehyde => Succinate. Succinate semialdehyde + NAD+ + H2O <=> Succinate + NADH + H+ (R00713, EC 1.2.1.24). Catalysed by succinate-semialdehyde dehydrogenase: ALDH5A1 (120749145).

[Reaction sequence 2 (genes listed for only part of it)]
1. Acetyl-CoA <=> Acetoacetyl-CoA. 2 Acetyl-CoA <=> CoA + Acetoacetyl-CoA (R00238, EC 2.3.1.9). Catalysed by acetyl-CoA C-acetyltransferase: ACAT1 (120765537), ACAT2 (120750007).
2. Acetoacetyl-CoA + Acetyl-CoA => (S)-3-Hydroxy-3-methylglutaryl-CoA. (S)-3-Hydroxy-3-methylglutaryl-CoA + CoA <=> Acetyl-CoA + H2O + Acetoacetyl-CoA (R01978, EC 2.3.3.10). Catalysed by hydroxymethylglutaryl-CoA synthase: HMGCS1 (120766002), HMGCS2 (120756416).
3. (S)-3-Hydroxy-3-methylglutaryl-CoA => Acetoacetate + Acetyl-CoA. (S)-3-Hydroxy-3-methylglutaryl-CoA <=> Acetyl-CoA + Acetoacetate (R01360, EC 4.1.3.4). Catalysed by hydroxymethylglutaryl-CoA lyase: HMGCL (120763251), HMGCLL1 (120751066).
4. Acetoacetate <=> (R)-3-Hydroxybutanoate. (R)-3-Hydroxybutanoate + NAD+ <=> Acetoacetate + NADH + H+ (R01361, EC 1.1.1.30). Catalysed by 3-hydroxybutyrate dehydrogenase: BDH1 (120756919), 120756920.
5. From the product of step 3: Acetoacetate => Acetone. Reaction R01366. No gene is listed for this step.

[Further reactions]
- Acetoacetate <=> Acetoacetyl-CoA. Succinyl-CoA + Acetoacetate <=> Succinate + Acetoacetyl-CoA (R00410, EC 2.8.3.5). Catalysed by 3-oxoacid CoA-transferase: OXCT1 (120765127).
- Acetoacetate => Acetoacetyl-CoA. ATP + Acetoacetate + CoA <=> AMP + Diphosphate + Acetoacetyl-CoA (R01357, EC 6.2.1.16). Catalysed by acetoacetyl-CoA synthetase: AACS (120760449).
- Butanoyl-CoA => Crotonoyl-CoA. Butanoyl-CoA + FAD <=> FADH2 + Crotonoyl-CoA (R01175, EC 1.3.8.1). Catalysed by butyryl-CoA dehydrogenase: ACADS (120760578).
- Butanoic acid => Butanoyl-CoA. ATP + Butanoic acid + CoA <=> AMP + Diphosphate + Butanoyl-CoA (R01176, EC 6.2.1.2). Catalysed by medium-chain acyl-CoA synthetase: 120759540, 120759543, 120759600, 120759756.
- Crotonoyl-CoA <=> (S)-3-Hydroxybutanoyl-CoA. (S)-3-Hydroxybutanoyl-CoA <=> Crotonoyl-CoA + H2O (R03026, EC 4.2.1.17). Catalysed by enoyl-CoA hydratase: ECHS1 (120755852); enoyl-CoA hydratase / 3-hydroxyacyl-CoA dehydrogenase / 3,2-trans-enoyl-CoA isomerase: EHHADH (120757095); enoyl-CoA hydratase / long-chain 3-hydroxyacyl-CoA dehydrogenase: HADHA (120751016).
- (S)-3-Hydroxybutanoyl-CoA <=> Acetoacetyl-CoA. (S)-3-Hydroxybutanoyl-CoA + NAD+ <=> Acetoacetyl-CoA + NADH + H+ (R01975, EC 1.1.1.35). Catalysed by 3-hydroxyacyl-CoA dehydrogenase: HADH (120752736); enoyl-CoA hydratase / 3-hydroxyacyl-CoA dehydrogenase / 3,2-trans-enoyl-CoA isomerase: EHHADH.
- 2-Oxoglutarate => 2-Hydroxyglutarate. 2-Hydroxyglutarate + FAD <=> 2-Oxoglutarate + FADH2 (R03534, EC 1.1.99.2). Catalysed by 2-hydroxyglutarate dehydrogenase: L2HGDH (120748295).

[Compounds on the reference map, across all species]
Pyruvate; Acetyl-CoA; L-Glutamate; 2-Oxoglutarate; Succinate; Succinyl-CoA; Fumarate; Methanol; Butanoyl-CoA; Acetoacetate; Acetone; Succinate semialdehyde; Butanoic acid; Acetoacetyl-CoA; 4-Aminobutanoate; (S)-3-Hydroxy-3-methylglutaryl-CoA; (R)-Malate; Diacetyl; (R)-Acetoin; Crotonoyl-CoA; 4-Hydroxybutanoic acid; (R)-3-Hydroxybutanoate; (S)-3-Hydroxybutanoyl-CoA; Maleic acid; Butanal; (S)-Acetoin; Propan-2-ol; Vinylacetyl-CoA; Glutaconyl-1-CoA; Butanoylphosphate; 2-Hydroxyglutarate; (R,R)-Butane-2,3-diol; (S,S)-Butane-2,3-diol; 2-Hydroxyglutaryl-CoA; (R)-3-Hydroxybutanoyl-CoA; (R)-3-((R)-3-Hydroxybutanoyloxy)butanoate; (S)-2-Acetolactate; 1-Butanol; Poly-beta-hydroxybutyrate; 3-Butynoate; 3-Butyn-1-al; 3-Butyn-1-ol; 4-Hydroxybutyryl-CoA; Methyl acetate; meso-2,3-Butanediol; Propane; Butane

The pathway described above: Butanoate metabolism - Hirundo rustica (Barn swallow)
KEGG pathway hrt00650
Class: Metabolism > Carbohydrate metabolism

[Modules complete in this genome]
- GABA (gamma-Aminobutyrate) shunt (M00027)

[Related pathways]
- Glycolysis / Gluconeogenesis; Citrate cycle (TCA cycle); Alanine, aspartate and glutamate metabolism; Arginine and proline metabolism; Pyruvate metabolism; Vitamin B6 metabolism
